5-phospho-alpha-D-ribose 1-diphosphate biosynthesis in Sphingomonas rubra

Class: Metabolic intermediate biosynthesis. Proteins placed by automatic annotation (unreviewed entries).

Sub-pathway: 5-phospho-alpha-D-ribose 1-diphosphate from D-ribose 5-phosphate (route I)
Step 1 of 1: ribose-phosphate diphosphokinase (EC 2.7.6.1). Genes: prs (SAMN04488241_103141, A0A1I5RBA4)
  D-ribose 5-phosphate + ATP = 5-phospho-alpha-D-ribose 1-diphosphate + AMP + H(+) [RHEA:15609]
